# Dca73 targets (part 5 of 5)

Organism: Dianthus caryophyllus
Source: PlantRegMap
Method: promoter scan with the factor's binding motif, no further support

Genes with the motif in their promoter, continued:
Dca28880, Dca13102, Dca48618, Dca16329, Dca4414, Dca28933, Dca45263, Dca33323, Dca29411, Dca57619, Dca11310, Dca52720, Dca57079, Dca48012, Dca50641, Dca2153, Dca12965, Dca36309, Dca42909, Dca193, Dca26582, Dca52521, Dca42500, Dca483, Dca44136,
Dca51729, Dca2150, Dca20075, Dca4764, Dca26381, Dca54857, Dca11601, Dca62131, Dca47313, Dca18351, Dca27912, Dca2996, Dca61737, Dca37093, Dca1816, Dca51472, Dca47168, Dca25675, Dca26868, Dca42241, Dca39399, Dca8407, Dca44197, Dca48923, Dca48723,
Dca20276, Dca24710, Dca16594, Dca37282, Dca35565, Dca2797, Dca2865, Dca18305, Dca18767, Dca49240, Dca60999, Dca14994, Dca52573, Dca47126, Dca7169, Dca31342, Dca7325, Dca55028, Dca2435, Dca50609, Dca42674, Dca56881, Dca59372, Dca26784, Dca21153,
Dca9298, Dca472, Dca19807, Dca52570, Dca8311, Dca31235, Dca56955, Dca49517, Dca15511, Dca62248, Dca11346, Dca33492, Dca55474, Dca35448, Dca12859, Dca30033, Dca33146, Dca41367, Dca54426, Dca23665, Dca13573, Dca13152, Dca35588, Dca60598, Dca27323,
Dca5204, Dca29445, Dca4082, Dca340, Dca27469, Dca42723, Dca34651, Dca44922, Dca17079, Dca3203, Dca4354, Dca51159, Dca2409, Dca56375, Dca55376, Dca44720, Dca62198, Dca25185, Dca35592, Dca43189, Dca39076, Dca9312, Dca58514, Dca40448, Dca43548,
Dca43033, Dca45751, Dca9106, Dca37088, Dca62391, Dca54418, Dca14427, Dca30927, Dca24998, Dca42314, Dca11591, Dca27550, Dca40427, Dca36280, Dca24578, Dca33782, Dca48572, Dca47321, Dca23383, Dca1823, Dca19125, Dca23471, Dca42183, Dca37586, Dca48410,
Dca14185, Dca31064, Dca37597, Dca26132, Dca29981, Dca59690, Dca50988, Dca31347, Dca31877, Dca15080, Dca52163, Dca9346, Dca52139, Dca47963, Dca53737, Dca57648, Dca43840, Dca12361, Dca1486, Dca4033, Dca58960, Dca51692, Dca15195, Dca36033, Dca49016,
Dca15781, Dca40937, Dca55094, Dca48368, Dca31568, Dca35798, Dca20610, Dca12258, Dca42690, Dca8528, Dca3829, Dca53660, Dca10992, Dca23683, Dca47802, Dca31445, Dca8342, Dca19764, Dca55589, Dca57605, Dca31075, Dca32510, Dca3832, Dca42016, Dca42810,
Dca37092, Dca44077, Dca55713, Dca13557, Dca15725, Dca46037, Dca16521, Dca3372, Dca44974, Dca10261, Dca5806, Dca6213, Dca5195, Dca4216, Dca13030, Dca4544, Dca10459, Dca61133, Dca12460, Dca42274, Dca56968, Dca14945, Dca55429, Dca21333, Dca48760,
Dca46291, Dca38065, Dca38878, Dca23511, Dca20483, Dca48144, Dca49161, Dca52481, Dca52911, Dca13126, Dca19694, Dca28250, Dca12971, Dca28284, Dca40236, Dca11332, Dca50860, Dca45795, Dca14369, Dca5075, Dca29347, Dca22729, Dca32215, Dca513, Dca37601,
Dca51788, Dca14893, Dca4831, Dca41660, Dca40838, Dca49536, Dca51421, Dca12286, Dca29548, Dca7395, Dca45529, Dca18990, Dca16923, Dca44196, Dca49223, Dca30282, Dca26398, Dca12126, Dca33510, Dca41504, Dca34817, Dca2759, Dca56392, Dca23060, Dca26201,
Dca47573, Dca7442, Dca27651, Dca43820, Dca9729, Dca28854, Dca22780, Dca4209, Dca19240, Dca3154, Dca19747, Dca550, Dca53735, Dca767, Dca16689, Dca9999, Dca10313, Dca42110, Dca9495, Dca5350, Dca46329, Dca52769, Dca57618, Dca44677, Dca29473,
Dca8745, Dca25237, Dca26028, Dca22294, Dca20467, Dca37588, Dca14168, Dca4215, Dca30941, Dca60270, Dca17884, Dca50876, Dca10486, Dca25911, Dca10244, Dca28823, Dca31284, Dca44639, Dca40839, Dca48577, Dca60368, Dca29299, Dca13354, Dca28170, Dca16931,
Dca54019, Dca14056, Dca41789, Dca55088, Dca6906, Dca23052, Dca7373, Dca51166, Dca8230, Dca56011, Dca52246, Dca58199, Dca53202, Dca56262, Dca12012, Dca61534, Dca27023, Dca3454, Dca5601, Dca51503, Dca41649, Dca19137, Dca62518, Dca9281, Dca57746,
Dca26581, Dca28085, Dca8689, Dca23996, Dca14340, Dca41342, Dca41281, Dca21997, Dca4751, Dca47549, Dca11612, Dca58808, Dca18153, Dca60196, Dca26697, Dca38567, Dca38980, Dca58547, Dca2820, Dca55966, Dca12444, Dca60979, Dca61959, Dca41796, Dca18905,
Dca12445, Dca26167, Dca1819, Dca6235, Dca31275, Dca49853, Dca26979, Dca26656, Dca12643, Dca14598, Dca30476, Dca35498, Dca894, Dca12610, Dca57920, Dca47595, Dca9157, Dca13997, Dca12304, Dca50341, Dca52852, Dca20375, Dca43188, Dca10826, Dca37661,
Dca48014, Dca17780, Dca28617, Dca47994, Dca44401, Dca37872, Dca36341, Dca17633, Dca36607, Dca48199, Dca5299, Dca46165, Dca25210, Dca9340, Dca62490, Dca12276, Dca38493, Dca53668, Dca13532, Dca50617, Dca35458, Dca22554, Dca21324, Dca34550, Dca38954,
Dca59313, Dca39036, Dca51404, Dca29792, Dca18897, Dca52654, Dca27149, Dca6081, Dca62449, Dca41177, Dca11678, Dca13295, Dca40151, Dca59843, Dca42433, Dca27085, Dca30673, Dca52170, Dca60992, Dca19185, Dca33165, Dca31933, Dca4464, Dca6481, Dca50717,
Dca60273, Dca35383, Dca58845, Dca7140, Dca4760, Dca1384, Dca21564, Dca27723, Dca4208, Dca42860, Dca3605, Dca48963, Dca34436, Dca40167, Dca38506, Dca28418, Dca32997, Dca60420, Dca33721, Dca58089, Dca60670, Dca18893, Dca21979, Dca47987, Dca29088,
Dca12270, Dca27421, Dca18462, Dca17177, Dca26444, Dca6575, Dca13751, Dca12637, Dca53409, Dca4276, Dca27805, Dca25279, Dca376, Dca39876, Dca23860, Dca45061, Dca41811, Dca39844, Dca6412, Dca9175, Dca1093, Dca37505, Dca17809, Dca59048, Dca7347,
Dca54705, Dca21186, Dca18043, Dca52267, Dca58542, Dca36255, Dca40118, Dca39627, Dca3338, Dca43715, Dca53434, Dca26154, Dca7677, Dca31061, Dca866, Dca41880, Dca30868, Dca18278, Dca41581, Dca37846, Dca37589, Dca16307, Dca6501, Dca13191, Dca32609,
Dca20796, Dca39199, Dca22543, Dca60173, Dca14432, Dca12333, Dca57832, Dca49529, Dca5778, Dca40607, Dca47085, Dca22576, Dca38655, Dca1861, Dca10477, Dca19218, Dca37628, Dca16599, Dca28429, Dca18828, Dca55630, Dca32518, Dca37220, Dca5616, Dca15540,
Dca53881, Dca20389, Dca45772, Dca12868, Dca1590, Dca23939, Dca44959, Dca62293, Dca29085, Dca52589, Dca55842, Dca59669, Dca54805, Dca29779, Dca36040, Dca18671, Dca18618, Dca48095, Dca11049, Dca48727, Dca24894, Dca29114, Dca20094, Dca21812, Dca25320,
Dca39304, Dca54491, Dca1461, Dca561, Dca19601, Dca12629, Dca50356, Dca12751, Dca23128, Dca10660, Dca32503, Dca5224, Dca5694, Dca39797, Dca47845, Dca1462, Dca46596, Dca53891, Dca29256, Dca25277, Dca28507, Dca14173, Dca56007, Dca2577, Dca23303,
Dca23655, Dca60933, Dca59855, Dca37199, Dca52017, Dca22760, Dca43869, Dca54670, Dca25257, Dca20056, Dca38276, Dca18253, Dca60632, Dca12083, Dca42221, Dca47671, Dca58024, Dca7509, Dca29172, Dca27344, Dca48879, Dca18338, Dca33049, Dca28324, Dca56549,
Dca21114, Dca1171, Dca20122, Dca7444, Dca25111, Dca11311, Dca24051, Dca14033, Dca34149, Dca25936, Dca54488, Dca56355, Dca44600, Dca2043, Dca29758, Dca55256, Dca36698, Dca10150, Dca38300, Dca24835, Dca23845, Dca19249, Dca27980, Dca49693, Dca10710,
Dca6352, Dca281, Dca60189, Dca9838, Dca62387, Dca828, Dca32729, Dca26749, Dca12851, Dca30292, Dca236, Dca51596, Dca52660, Dca12677, Dca56727, Dca48479, Dca60276, Dca22778, Dca59293, Dca21058, Dca57363, Dca2975, Dca24733, Dca39414, Dca61511,
Dca56620, Dca45893, Dca28558, Dca50175, Dca17853, Dca60692, Dca55818, Dca17967, Dca34591, Dca14714, Dca46794, Dca60463, Dca36100, Dca56522, Dca30212, Dca769, Dca6618, Dca17773, Dca40391, Dca19634, Dca13380, Dca11418, Dca33772, Dca19069, Dca55201,
Dca57588, Dca11616, Dca23968, Dca16721, Dca20965, Dca37541, Dca50390, Dca22199, Dca22628, Dca42172, Dca11387, Dca21833, Dca62065, Dca48628, Dca7691, Dca59075, Dca11237, Dca38247, Dca14199, Dca32070, Dca56571, Dca51465, Dca11856, Dca19744, Dca4289,
Dca26107, Dca12018, Dca10311, Dca255, Dca16711, Dca25886, Dca35713, Dca62302, Dca26638, Dca52187, Dca18635, Dca36790, Dca17669, Dca10456, Dca60644, Dca27540, Dca10978, Dca2966, Dca29638, Dca57726, Dca16119, Dca8898, Dca47365, Dca41580, Dca12810,
Dca40979, Dca50152, Dca28089, Dca61619, Dca38233, Dca9022, Dca59910, Dca56147, Dca35422, Dca5255, Dca37563, Dca21949, Dca2283, Dca29591, Dca37508, Dca359, Dca39635, Dca27801, Dca52076, Dca26577, Dca46754, Dca39643, Dca8940, Dca6272, Dca7606,
Dca53521, Dca57332, Dca2477, Dca45774, Dca56302, Dca51302, Dca20233, Dca54637, Dca34039, Dca27204, Dca15809, Dca24872, Dca20806, Dca32158, Dca3241, Dca47379, Dca42824, Dca13189, Dca430, Dca2433, Dca53621, Dca26769, Dca48977, Dca57850, Dca16041,
Dca37706, Dca33790, Dca22443, Dca40876, Dca45925, Dca21469, Dca3585, Dca16046, Dca18689, Dca23080, Dca2871, Dca32557, Dca31743, Dca431, Dca14555, Dca11864, Dca34923, Dca51240, Dca22671, Dca9821, Dca51745, Dca40424, Dca40690, Dca41147, Dca46709,
Dca52836, Dca21810, Dca32365, Dca17412, Dca31370, Dca59679, Dca58557, Dca41012, Dca42755, Dca26235, Dca51900, Dca54931, Dca31970, Dca50187, Dca51349, Dca44372, Dca44035, Dca28629, Dca1826, Dca48359, Dca1716, Dca54551, Dca56710, Dca20057, Dca10523,
Dca9142, Dca34992, Dca60389, Dca25674, Dca7966, Dca6598, Dca52909, Dca471, Dca36875, Dca30525, Dca53861, Dca36843, Dca43604, Dca47509, Dca21545, Dca32047, Dca38883, Dca20636, Dca24727, Dca17651, Dca48071, Dca56126, Dca20559, Dca25222, Dca26602,
Dca38849, Dca44490, Dca6173, Dca11261, Dca194, Dca15406, Dca13134, Dca52591, Dca43827, Dca37669, Dca34306, Dca55723, Dca21202, Dca33144, Dca16008, Dca16822, Dca49878, Dca49978, Dca52270, Dca22987, Dca21893, Dca8629, Dca56180, Dca23240, Dca55230,
Dca59161, Dca17335, Dca36475, Dca31389, Dca22793, Dca529, Dca42117, Dca46660, Dca47050, Dca57165, Dca36574, Dca32379, Dca26246, Dca20625, Dca20106, Dca17168, Dca49122, Dca1983, Dca47624, Dca45288, Dca9762, Dca15945, Dca41829, Dca14976, Dca49681,
Dca28032, Dca60593, Dca6752, Dca54373, Dca35648, Dca57235, Dca30281, Dca42262, Dca1127, Dca59836, Dca51797, Dca43945, Dca51040, Dca36485, Dca42967, Dca27017, Dca38692, Dca9454, Dca43414, Dca57862, Dca7204, Dca30369, Dca26604, Dca31192, Dca45251,
Dca9540, Dca13198, Dca27735, Dca54932, Dca61734, Dca22842, Dca3887, Dca27190, Dca47966, Dca23484, Dca54347, Dca45416, Dca30288, Dca20574, Dca48979, Dca38704, Dca24129, Dca11512, Dca35341, Dca56954, Dca33825, Dca22706, Dca19839, Dca21805, Dca59408,
Dca12429, Dca31201, Dca3273, Dca34231, Dca28972, Dca47330, Dca5797, Dca31745, Dca17402, Dca27035, Dca18517, Dca27257, Dca18722, Dca25679, Dca38479, Dca59848, Dca54993, Dca43811, Dca61627, Dca45133, Dca19470, Dca5037, Dca53463, Dca57484, Dca28830,
Dca19706, Dca30298, Dca18280, Dca61984, Dca47800, Dca20891, Dca21120, Dca52393, Dca26354, Dca12998, Dca37733, Dca20119, Dca3156, Dca26361, Dca60507, Dca15900, Dca12261, Dca37933, Dca50307, Dca24721, Dca60359, Dca41223, Dca47061, Dca58713, Dca19058,
Dca15212, Dca19393, Dca36371, Dca11942, Dca34879, Dca13128, Dca55165, Dca27163, Dca25947, Dca50086, Dca30597, Dca8639, Dca60575, Dca27108, Dca8476, Dca16036, Dca2094, Dca27608, Dca37692, Dca47824, Dca50298, Dca50399, Dca9810, Dca30102, Dca20886,
Dca21187, Dca33307, Dca4442, Dca52917, Dca36799, Dca11242, Dca125, Dca48150, Dca8247, Dca8522, Dca60865, Dca49568, Dca41683, Dca15899, Dca36034, Dca51232, Dca18650, Dca40985, Dca18528, Dca8003, Dca57280, Dca38876, Dca10331, Dca36270, Dca26599,
Dca24667, Dca611, Dca55776, Dca47739, Dca5834, Dca6859, Dca16093, Dca42494, Dca330, Dca29890, Dca61010, Dca15894, Dca41025, Dca62568, Dca59513, Dca12546, Dca7085, Dca22901, Dca55546, Dca23975, Dca62461, Dca4957, Dca49796, Dca55777, Dca35674,
Dca28385, Dca11100, Dca57102, Dca18572, Dca50133, Dca12559, Dca31034, Dca17329, Dca34838, Dca60310, Dca28129, Dca14398, Dca27061, Dca57451, Dca18674, Dca34197, Dca20973, Dca18702, Dca21826, Dca59720, Dca6798, Dca45919, Dca47866, Dca48537, Dca5730,
Dca48786, Dca1630, Dca50426, Dca38101, Dca19263, Dca9726, Dca32380, Dca27512, Dca21138, Dca15407, Dca62335, Dca13248, Dca54107, Dca14824, Dca30076, Dca21581, Dca24172, Dca35476, Dca27014, Dca20600, Dca60847, Dca45262, Dca36361, Dca59501, Dca26567,
Dca18243, Dca30428, Dca18613, Dca1345, Dca11877, Dca59833, Dca58575, Dca35045, Dca14776, Dca51568, Dca2805, Dca44745, Dca36207, Dca11548, Dca32578, Dca47789, Dca514, Dca34633, Dca12951, Dca39156, Dca40032, Dca40784, Dca30663, Dca50679, Dca6746,
Dca20991, Dca54425, Dca5774, Dca10857, Dca43940, Dca48878, Dca60654, Dca12360, Dca50305, Dca77, Dca55080, Dca34696, Dca28654, Dca29408, Dca55516, Dca22958, Dca34270, Dca2142, Dca34687, Dca57210, Dca36561, Dca3839, Dca41002, Dca26641, Dca57855,
Dca49612, Dca1125, Dca44206, Dca3288, Dca6670, Dca13533, Dca10834, Dca10825, Dca37643, Dca2740, Dca21438, Dca7460, Dca10713, Dca1916, Dca26467, Dca38716, Dca14777, Dca58544, Dca8510, Dca40499, Dca19151, Dca32016, Dca12062, Dca50971, Dca41534,
Dca60016, Dca16681, Dca31062, Dca5631, Dca6959, Dca12781, Dca17419, Dca4771, Dca33262, Dca6590, Dca58520, Dca18531, Dca18610, Dca40504, Dca30007, Dca58460, Dca37083, Dca47602, Dca62395, Dca4696, Dca50012, Dca48307, Dca31206, Dca10536, Dca12434,
Dca47436, Dca29190, Dca55904, Dca9193, Dca45827, Dca48594, Dca16865, Dca43166, Dca27345, Dca51396, Dca41702, Dca54468, Dca11993, Dca11444, Dca57932, Dca27446, Dca7828, Dca3473, Dca42618, Dca12091, Dca4694, Dca40595, Dca38979, Dca33667, Dca10314,
Dca59595, Dca53286, Dca191, Dca46813, Dca13630, Dca21974, Dca10543, Dca47088, Dca22212, Dca62160, Dca17691, Dca45176, Dca50236, Dca46916, Dca60755, Dca39240, Dca35150, Dca47712, Dca35074, Dca32395, Dca6359, Dca46439, Dca54579, Dca31619, Dca37623,
Dca613, Dca35892, Dca34840, Dca3318, Dca57851, Dca55335, Dca58850, Dca1606, Dca58870, Dca23617, Dca4425, Dca46651, Dca3431, Dca58727, Dca34781, Dca26400, Dca21111, Dca57233, Dca53984, Dca24803, Dca4147, Dca52759, Dca19356, Dca8852, Dca15169,
Dca23666, Dca28314, Dca18686, Dca22012, Dca5472, Dca29016, Dca29219, Dca28691, Dca42913, Dca35971, Dca22218, Dca62501, Dca80, Dca38990, Dca42029, Dca211, Dca12633, Dca2794, Dca4344, Dca52812, Dca19357, Dca31510, Dca35549, Dca17014, Dca55533,
Dca53884, Dca26249, Dca53103, Dca43168, Dca17516, Dca38853, Dca10833, Dca30450, Dca3638, Dca45742, Dca31506, Dca53648, Dca25158, Dca40114, Dca48843, Dca46769, Dca60136, Dca29398, Dca57693, Dca32798, Dca20260, Dca43992, Dca27299, Dca40516, Dca9625,
Dca14259, Dca33103, Dca57351, Dca61085, Dca59522, Dca31398, Dca36612, Dca59411, Dca29366, Dca38163, Dca39738, Dca53718, Dca61974, Dca29751, Dca14, Dca32148, Dca49670, Dca44193, Dca12251, Dca52401, Dca34411, Dca55900, Dca40228, Dca41148, Dca13227,
Dca48125, Dca38580, Dca11664, Dca27694, Dca46463, Dca58309, Dca20135, Dca43497, Dca47570, Dca46827, Dca23092, Dca33992, Dca12447, Dca37280, Dca47478, Dca15664, Dca38327, Dca22593, Dca13056, Dca14140, Dca19378, Dca50826, Dca40787, Dca20325, Dca35704,
Dca28199, Dca16300, Dca11172, Dca38097, Dca50167, Dca57379, Dca14704, Dca15807, Dca11089, Dca17326, Dca41685, Dca21685, Dca36920, Dca17618, Dca49563, Dca37227, Dca10803, Dca19321, Dca38719, Dca15635, Dca57430, Dca60175, Dca41736, Dca23368, Dca1422,
Dca185, Dca40128, Dca40526, Dca20469, Dca55910, Dca41771, Dca32899, Dca33268, Dca31690, Dca13872, Dca34401, Dca162, Dca54045, Dca17257, Dca44754, Dca37897, Dca19112, Dca28851, Dca52722, Dca52731, Dca58313, Dca11686, Dca50293, Dca28623, Dca55711,
Dca9910, Dca26648, Dca34229, Dca51719, Dca7713, Dca12483, Dca58357, Dca56438, Dca6499, Dca90, Dca61551, Dca32753, Dca62481, Dca33455, Dca41150, Dca2916, Dca29537, Dca17023, Dca18047, Dca3999, Dca44317, Dca14536, Dca14630, Dca37499, Dca50706,
Dca43060, Dca35280, Dca20674, Dca19550, Dca16043, Dca3467, Dca23391, Dca8690, Dca39896, Dca26659, Dca47057, Dca50834, Dca29647, Dca31957, Dca32456, Dca50143, Dca58211, Dca21480, Dca8409, Dca62470, Dca19484, Dca30594, Dca36180, Dca28729, Dca40934,
Dca15464, Dca57164, Dca27515, Dca6724, Dca34078, Dca42049, Dca17073, Dca30653, Dca10203, Dca316, Dca20619, Dca697, Dca1789, Dca53761, Dca30293, Dca43320, Dca3265, Dca30122, Dca11250, Dca2277, Dca27809, Dca19818, Dca6210, Dca49392, Dca11191,
Dca48151, Dca16815, Dca28127, Dca22284, Dca1780, Dca27102, Dca11833, Dca6704, Dca5727, Dca32373, Dca21843, Dca13835, Dca1884, Dca51527, Dca12305, Dca4855, Dca29084, Dca42867, Dca11716, Dca8634, Dca13521, Dca21586, Dca19122, Dca44620, Dca36072,
Dca50228, Dca29989, Dca60983, Dca53252, Dca32573, Dca30363, Dca24438, Dca51605, Dca47721, Dca40493, Dca46922, Dca56055, Dca19432, Dca32537, Dca17716, Dca4085, Dca14455, Dca53614, Dca33870, Dca23143, Dca16206, Dca49627, Dca47535, Dca14601, Dca56122,
Dca22922, Dca35740, Dca27043, Dca39131, Dca36414, Dca61491, Dca24820, Dca12662, Dca28201, Dca43032, Dca55911, Dca14064, Dca54276, Dca28918, Dca49197, Dca60810, Dca43058, Dca27417, Dca955, Dca15390, Dca6005, Dca8259, Dca36859, Dca7845, Dca35480,
Dca17866, Dca18375, Dca18060, Dca29573, Dca28890, Dca33915, Dca47273, Dca23719, Dca32028, Dca36240, Dca4965, Dca10518, Dca18787, Dca24072, Dca50031, Dca39544, Dca53935, Dca42577, Dca30796, Dca43762, Dca12849, Dca57888, Dca56737, Dca37437, Dca17249,
Dca13219, Dca43845, Dca47348, Dca15208, Dca40562, Dca33297, Dca38171, Dca43610, Dca56075, Dca62047, Dca6169, Dca49154, Dca42005, Dca38206, Dca33984, Dca1848, Dca12978, Dca13755, Dca32172, Dca51907, Dca1942, Dca49679, Dca7613, Dca12071, Dca54859,
Dca53617, Dca26466, Dca21272, Dca51298, Dca11105, Dca39804, Dca48522, Dca13273, Dca35852, Dca2205, Dca47555, Dca17273, Dca57468, Dca26987, Dca20130, Dca59894, Dca53325, Dca39930, Dca10060, Dca9930, Dca48953, Dca18155, Dca1301, Dca24625, Dca27110,
Dca44387, Dca25118, Dca7119, Dca52853, Dca45463, Dca42251, Dca13078, Dca23697, Dca15183, Dca21515, Dca16490, Dca314, Dca56922, Dca33547, Dca6006, Dca15418, Dca31964, Dca8703, Dca47270, Dca34372, Dca59990, Dca11075, Dca20688, Dca29988, Dca23451,
Dca31786, Dca2198, Dca49314, Dca25151, Dca39665, Dca34527, Dca14668, Dca15527, Dca30257, Dca27708, Dca16650, Dca7006, Dca44156, Dca58047, Dca26681, Dca47734, Dca19328, Dca19546, Dca19847, Dca37712, Dca20074, Dca24542, Dca21887, Dca9081, Dca50151,
Dca21993, Dca23534, Dca3403, Dca57381, Dca30203, Dca30013, Dca45367, Dca58455, Dca58003, Dca60451, Dca12073, Dca45434, Dca11424, Dca4798, Dca46113, Dca3251, Dca4476, Dca49861, Dca51427, Dca44404, Dca48981, Dca247, Dca16838, Dca47816, Dca55694,
Dca53111, Dca4538, Dca789, Dca28502, Dca19041, Dca54864, Dca54648, Dca13883, Dca13830, Dca850, Dca29092, Dca8344, Dca17605, Dca36370, Dca37426, Dca42778, Dca20460, Dca40913, Dca25238, Dca34950, Dca40772, Dca62280, Dca10899, Dca17456, Dca20935,
Dca28471, Dca56036, Dca60067, Dca39631, Dca62598, Dca22954, Dca3627, Dca18980, Dca58822, Dca7385, Dca51974, Dca32903, Dca7196, Dca18704, Dca42805, Dca56415, Dca47451, Dca49837, Dca4006, Dca17392, Dca50610, Dca31688, Dca62392, Dca55955, Dca14379,
Dca56889, Dca37996, Dca57847, Dca7704, Dca56993, Dca5454, Dca55377, Dca13614, Dca9080, Dca15825, Dca52044, Dca62107, Dca22557, Dca2054, Dca17549, Dca40818, Dca8349, Dca52629, Dca27553, Dca12532, Dca6167, Dca45217, Dca36272, Dca39742, Dca32896,
Dca47238, Dca53705, Dca43158, Dca54700, Dca27965, Dca22616, Dca41140, Dca52320, Dca15548, Dca29041, Dca17987, Dca59930, Dca40286, Dca11646, Dca7814, Dca51489, Dca29094, Dca27832, Dca15776, Dca17969, Dca36756, Dca44352, Dca56730, Dca58264, Dca9645,
Dca10821, Dca10989, Dca5909, Dca59169, Dca61432, Dca55995, Dca503, Dca34968, Dca44018, Dca29926, Dca32816, Dca37610, Dca41016, Dca52826, Dca46328, Dca25777, Dca44926, Dca54159, Dca42178, Dca18959, Dca56026, Dca27822, Dca2870, Dca47747, Dca7732,
Dca36683, Dca35672, Dca11489, Dca37490, Dca35267, Dca3763, Dca16734, Dca7104, Dca18987, Dca19089, Dca33854, Dca57227, Dca18927, Dca10412, Dca55337, Dca2293, Dca38077, Dca17817, Dca3584, Dca54331, Dca37046, Dca57955, Dca48203, Dca62407, Dca8194,
Dca11396, Dca41042, Dca58782, Dca3821, Dca548, Dca4375, Dca41405, Dca5202, Dca58749, Dca22291, Dca61343, Dca60441, Dca6234, Dca45711, Dca48308, Dca23212, Dca46657, Dca28395, Dca58295, Dca51528, Dca16199, Dca53441, Dca16457, Dca60326, Dca2474,
Dca31708, Dca59868, Dca35253, Dca52972, Dca56947, Dca47143, Dca50410, Dca48398, Dca22633, Dca30911, Dca32524, Dca27178, Dca2227, Dca46221, Dca13087, Dca16222, Dca43984, Dca1562, Dca10662, Dca29809, Dca46238, Dca8382, Dca29381, Dca13353, Dca37367,
Dca30444, Dca16703, Dca30820, Dca24839, Dca27659, Dca11108, Dca40587, Dca29166, Dca33242, Dca29072, Dca27477, Dca49352, Dca25245, Dca38517, Dca56808, Dca28492, Dca17124, Dca741, Dca161, Dca31879, Dca51624, Dca20712, Dca48174, Dca43982, Dca27179,
Dca10075, Dca23759, Dca29037, Dca21889, Dca60248, Dca47610, Dca46589, Dca32563, Dca28368, Dca11217, Dca52998, Dca45610, Dca24056, Dca28003, Dca33459, Dca30075, Dca2556, Dca3114, Dca42024, Dca18093, Dca32147, Dca19549, Dca33219, Dca24726, Dca39609,
Dca1262, Dca36204, Dca26222, Dca38304, Dca57432, Dca32037, Dca6646, Dca27952, Dca55452, Dca16789, Dca29106, Dca13505, Dca41035, Dca61717, Dca26067, Dca38330, Dca52908, Dca23003, Dca35746, Dca31089, Dca6975, Dca29687, Dca16381, Dca53553, Dca23332,
Dca35897, Dca2360, Dca26146, Dca5715, Dca54735, Dca61864, Dca3465, Dca18255, Dca1702, Dca4627, Dca22610, Dca19281, Dca54022, Dca10013, Dca50492, Dca42962, Dca55444, Dca28941, Dca21886, Dca38484, Dca11453, Dca31650, Dca10121, Dca62230, Dca30479,
Dca57057, Dca4815, Dca11743, Dca22649, Dca7914, Dca26170, Dca3068, Dca25428, Dca50423, Dca40924, Dca53911, Dca50400, Dca58435, Dca31222, Dca60475, Dca8515, Dca35911, Dca21257, Dca3991, Dca38952, Dca55004, Dca37061, Dca56921, Dca28303, Dca3942,
Dca55933, Dca15179, Dca7970, Dca43964, Dca29134, Dca55554, Dca4574, Dca17685, Dca61481, Dca38362, Dca47603, Dca32393, Dca16654, Dca12183, Dca5315, Dca47213, Dca36369, Dca47888, Dca10127, Dca1149, Dca19126, Dca20175, Dca48938, Dca24993, Dca1602,
Dca682, Dca49493, Dca54009, Dca22617, Dca4370, Dca33033, Dca15035, Dca24607, Dca45783, Dca50191, Dca48115, Dca50382, Dca62176, Dca214, Dca11228, Dca52871, Dca32567, Dca25130, Dca43492, Dca52338, Dca54089, Dca43968, Dca11062, Dca3888, Dca4212,
Dca15974, Dca35575, Dca50483, Dca37237, Dca12945, Dca59205, Dca24495, Dca5563, Dca19109, Dca26463, Dca50892, Dca23161, Dca12655, Dca9567, Dca57331, Dca55876, Dca47825, Dca54903, Dca619, Dca39265, Dca58236, Dca29097, Dca49506, Dca34647, Dca47786,
Dca52095, Dca17800, Dca4322, Dca55168, Dca41753, Dca11787, Dca35152, Dca4814, Dca51823, Dca19977, Dca13926, Dca32954, Dca60679, Dca285, Dca59998, Dca9306, Dca10548, Dca39282, Dca54010, Dca33366, Dca9583, Dca42109, Dca7336, Dca2181, Dca55549,
Dca56998, Dca42980, Dca31099, Dca25702, Dca19312, Dca1040, Dca57638, Dca40524, Dca36936, Dca28857, Dca37922, Dca40309, Dca31888, Dca23823, Dca27162, Dca17026, Dca24978, Dca61600, Dca17274, Dca7751, Dca39378, Dca24443, Dca7775, Dca31394, Dca13356,
Dca42376, Dca35199, Dca829, Dca30743, Dca4954, Dca37765, Dca28210, Dca49585, Dca25603, Dca12952, Dca6956, Dca17487, Dca43871, Dca48703, Dca29247, Dca53661, Dca23763, Dca18403, Dca55671, Dca6971, Dca15114, Dca59004, Dca45657, Dca58291, Dca58193,
Dca39519, Dca45146, Dca11803, Dca22058, Dca36496, Dca17843, Dca50894, Dca45874, Dca51868, Dca31969, Dca24346, Dca55110, Dca36051, Dca46065, Dca37400, Dca35387, Dca53952, Dca33572, Dca27340, Dca8524, Dca38440, Dca6163, Dca58884, Dca50215, Dca55672,
Dca29717, Dca45567, Dca3673, Dca32940, Dca17592, Dca56705, Dca21676, Dca5437, Dca25491, Dca48055, Dca60157, Dca6357, Dca6649, Dca40887, Dca57559, Dca50645, Dca14712, Dca58474, Dca1447, Dca45522, Dca4669, Dca45499, Dca40073, Dca58147, Dca58188,
Dca17109, Dca1420, Dca26124, Dca21991, Dca22877, Dca23995, Dca34794, Dca24907, Dca31550, Dca21657, Dca53214, Dca410, Dca8049, Dca10503, Dca7768, Dca48113, Dca19319, Dca52403, Dca22204, Dca36055, Dca55334, Dca58781, Dca52768, Dca273, Dca56054,
Dca59165, Dca60382, Dca37043, Dca43846, Dca11966, Dca12108, Dca58680, Dca49548, Dca29732, Dca33469, Dca17955, Dca9349, Dca11186, Dca42812, Dca52548, Dca37415, Dca28435, Dca50375, Dca55280, Dca7726, Dca8297, Dca16278, Dca22521, Dca59265, Dca55853,
Dca18511, Dca59570, Dca33460, Dca60680, Dca37782, Dca59615, Dca4750, Dca817, Dca27911, Dca21097, Dca26446, Dca14137, Dca61607, Dca5018, Dca42629, Dca45668, Dca49268, Dca33278, Dca13394, Dca4737, Dca43339, Dca17684, Dca52900, Dca15363, Dca38336,
Dca30353, Dca15994, Dca9008, Dca25688, Dca34059, Dca27441, Dca52540, Dca1274, Dca9784, Dca5675, Dca6158, Dca56532, Dca38477, Dca5135, Dca61204, Dca48571, Dca16582, Dca2430, Dca20877, Dca35252, Dca40474, Dca49346, Dca17261, Dca11968, Dca34784,
Dca24377, Dca44041, Dca7454, Dca11810, Dca15876, Dca8632, Dca2660, Dca59204, Dca30087, Dca18685, Dca9735, Dca3226, Dca40215, Dca57166, Dca33924, Dca28939, Dca35197, Dca2573, Dca43931, Dca55032, Dca23356, Dca18407, Dca25849, Dca27940, Dca43600,
Dca41033, Dca53585, Dca5701, Dca24466, Dca1395, Dca44025, Dca58176, Dca55478, Dca27715, Dca15402, Dca19877, Dca52489, Dca47953, Dca62011, Dca27016, Dca44575, Dca7909, Dca48734, Dca37466, Dca9916, Dca41053, Dca21630, Dca61151, Dca721, Dca4699,
Dca44796, Dca28217, Dca57204, Dca12215, Dca55905, Dca53599, Dca15475, Dca5027, Dca10188, Dca22158, Dca20193, Dca52259, Dca17192, Dca24698, Dca35842, Dca39966, Dca51357, Dca11524, Dca1363, Dca50897, Dca38881, Dca24457, Dca54030, Dca41319, Dca52402,
Dca19150, Dca62321, Dca335, Dca6164, Dca12817, Dca39115, Dca36332, Dca32561, Dca25685, Dca42672, Dca720, Dca52484, Dca41962, Dca55622, Dca56713, Dca60995, Dca28281, Dca33568, Dca3000, Dca58942, Dca51383, Dca28862, Dca44750, Dca766, Dca46284,
Dca986, Dca28051, Dca46785, Dca37934, Dca53943, Dca3445, Dca22896, Dca35130, Dca41944, Dca28073, Dca52206, Dca40894, Dca2604, Dca49479, Dca62521, Dca48657, Dca38669, Dca28585, Dca32307, Dca7247, Dca29786, Dca49819, Dca5625, Dca21101, Dca3622,
Dca22537, Dca15601, Dca19663, Dca20477, Dca45845, Dca58004, Dca35083, Dca58560, Dca5984, Dca21497, Dca51310, Dca43996, Dca41339, Dca15995, Dca28580, Dca10032, Dca5527, Dca39594, Dca32078, Dca58503, Dca41104, Dca43279, Dca2346, Dca16989, Dca22869,
Dca50472, Dca24705, Dca16999, Dca22105, Dca42803, Dca52416, Dca55030, Dca60532, Dca62336, Dca16169, Dca47615, Dca61126, Dca6120, Dca43781, Dca61290, Dca14313, Dca21992, Dca31944, Dca14484, Dca22446, Dca40966, Dca32006, Dca61531, Dca45877, Dca41278,
Dca21890, Dca56300, Dca34220, Dca23153, Dca653, Dca60994, Dca16483, Dca5274, Dca41487, Dca34432, Dca13982, Dca53070, Dca51621, Dca39365, Dca8436, Dca41231, Dca22455, Dca23761, Dca59765, Dca41139, Dca20888, Dca26540, Dca37369, Dca1464, Dca22615,
Dca5925, Dca6799, Dca334, Dca50948, Dca31058, Dca37322, Dca8494, Dca4774, Dca28784, Dca44827, Dca40005, Dca5344, Dca36069, Dca48002, Dca47861, Dca55789, Dca51414, Dca12329, Dca27868, Dca1913, Dca25785, Dca39441, Dca12032, Dca2136, Dca33580,
Dca45045, Dca37430, Dca56586, Dca29383, Dca43191, Dca25907, Dca49933, Dca37025, Dca12613, Dca16012, Dca42157, Dca52303, Dca29386, Dca49704, Dca48411, Dca41235, Dca50359, Dca11629, Dca12565, Dca52335, Dca26163, Dca44088, Dca22654, Dca38660, Dca22598,
Dca60004, Dca54679, Dca28169, Dca50199, Dca7077, Dca13153, Dca9123, Dca39598, Dca47955, Dca7212, Dca8389, Dca44876, Dca33723, Dca1958, Dca51997, Dca58612, Dca48284, Dca30734, Dca2521, Dca1003, Dca3200, Dca33416, Dca12504, Dca50533, Dca48968,
Dca15007, Dca21356, Dca14640, Dca23638, Dca13274, Dca23489, Dca12993, Dca39612, Dca43172, Dca47400, Dca6406, Dca21827, Dca9249, Dca5719, Dca55130, Dca12994, Dca37910, Dca52490, Dca52802, Dca62433, Dca12050, Dca42275, Dca61820, Dca40239, Dca40378,
Dca38086, Dca19428, Dca26042, Dca42534, Dca52907, Dca17460, Dca51592, Dca45989, Dca54509, Dca32464, Dca1387, Dca2920, Dca12566, Dca25787, Dca11869, Dca48616, Dca36056, Dca6143, Dca17708, Dca4956, Dca11112, Dca28731, Dca50720, Dca13214, Dca34348,
Dca39920, Dca57009, Dca17914, Dca33719, Dca18480, Dca21589, Dca34726, Dca60799, Dca8126, Dca11566, Dca35003, Dca60360, Dca43432, Dca38981, Dca26810, Dca31696, Dca46816, Dca40152, Dca29161, Dca56674, Dca27610, Dca28560, Dca23319, Dca36103, Dca30866,
Dca24325, Dca53730, Dca25236, Dca7638, Dca38112, Dca53199, Dca36820, Dca1748, Dca28420, Dca49802, Dca58582, Dca39636, Dca31872, Dca17454, Dca3425, Dca1019, Dca54937, Dca19557, Dca8161, Dca53346, Dca43932, Dca55129, Dca19106, Dca44559, Dca28693,
Dca13046, Dca24597, Dca42212, Dca16121, Dca32187, Dca8873, Dca30177, Dca19833, Dca10200, Dca35544, Dca33418, Dca36463, Dca9737, Dca50608, Dca7028, Dca55707, Dca47164, Dca61590, Dca48621, Dca23051, Dca4671, Dca18807, Dca55460, Dca42083, Dca38917,
Dca23943, Dca44766, Dca8600, Dca54338, Dca45626, Dca19057, Dca35473, Dca10767, Dca28587, Dca31356, Dca56309, Dca45285, Dca62136, Dca16769, Dca38717, Dca18406, Dca27020, Dca46610, Dca61955, Dca37957, Dca28497, Dca12362, Dca34110, Dca2609, Dca52375,
Dca59847, Dca24640, Dca3459, Dca7571, Dca4652, Dca32642, Dca40246, Dca41373, Dca32562, Dca14540, Dca17609, Dca5526, Dca2799, Dca17952, Dca59189, Dca5869, Dca45086, Dca4876, Dca7656, Dca35043, Dca429, Dca3936, Dca5301, Dca44175, Dca61178,
Dca6369, Dca46654, Dca53186, Dca53981, Dca33194, Dca38789, Dca7678, Dca17600, Dca17437, Dca58116, Dca41613, Dca41398, Dca62267, Dca33403, Dca44290, Dca33799, Dca3526, Dca59355, Dca845, Dca50922, Dca1627, Dca9823, Dca47006, Dca40317, Dca39845,
Dca20766, Dca14391, Dca22484, Dca14941, Dca50626, Dca2263, Dca6972, Dca39155, Dca19108, Dca30352, Dca8570, Dca8014, Dca5500, Dca3842, Dca40273, Dca38306, Dca7587, Dca3165, Dca50827, Dca9347, Dca18149, Dca40898, Dca6564, Dca46707, Dca35485,
Dca41911
